Ubiquinone biosynthesis in Halovivax ruber XH-70

Genome GCF_000328525.1 (Euryarchaeota); 4 of 9 orthologous groups present.

- UbiA, 4-hydroxybenzoate polyprenyltransferase (COG0382; EC 2.5.1.39): HALRU_RS04505 (WP_015300215.1, 284 aa), HALRU_RS05810 (WP_015300469.1, 278 aa), HALRU_RS06975 (WP_015300694.1, 289 aa)
  an all-trans-polyprenyl diphosphate + 4-hydroxybenzoate = a 4-hydroxy-3-(all-trans-polyprenyl)benzoate + diphosphate
- UbiH, 2-polyprenyl-6-methoxyphenol hydroxylase (COG0654; EC 1.14.13.240): HALRU_RS01145 (WP_015299582.1, 394 aa), HALRU_RS12285 (WP_015301714.1, 721 aa)
  a 2-(all-trans-polyprenyl)phenol + NADPH + O2 + H(+) = a 3-(all-trans-polyprenyl)benzene-1,2-diol + NADP(+) + H2O
- AarF, Probable protein kinase of UbiI (COG0661): HALRU_RS10695 (WP_015301403.1, 544 aa)
- UbiG, 2-polyprenyl-6-hydroxyphenol methylase (COG2227; EC 2.1.1.222): HALRU_RS02275 (WP_148680404.1, 249 aa)
  a 3-(all-trans-polyprenyl)benzene-1,2-diol + S-adenosyl-L-methionine = a 2-methoxy-6-(all-trans-polyprenyl)phenol + S-adenosyl-L-homocysteine + H(+)
Not found in this genome: UbiC (COG3161), UbiD (COG0043), UbiX (COG0163), COQ7 (COG2941), COQ4 (COG5031)
